EMBL GEMs Thermodesulfobium narugense DSM 14796: Exchange and demand reactions
Organism: Thermodesulfobium narugense DSM 14796
109 reactions.

Boundary reactions, extracellular space, both ways: H2O; H+; 2-Phosphoglycolate; L-Leucine; 3 Hydroxyphenylacetic acid; 3-Methylbutanoic acid; L-alanine-D-glutamate-meso-2,6-diaminoheptanedioate; 4-Hydroxybenzaldehyde; L-Alanine; Chloride; L-alanine-D-glutamate-meso-2,6-diaminoheptanedioate-D-alanine; L-Arabinose; Acetaldehyde; Acetate; Choline; Phosphate; Ammonium; Adenine; D-Alanyl-D-alanine; L-Asparagine; D-Alanine; L-Glutamine; Glycine; L-Serine; L-Arginine; Allantoin; Cys-Gly; N-Acetyl-D-glucosamine(anhydrous)N-Acetylmuramic acid; Fe3+; L-Lysine; Ornithine; Potassium; L-Proline; Beta-Alanine; Methanol; Butyrate (n-C4:0); Benzaldehyde; Benzoate; Calcium; Citrate; Magnesium; Mn2+; Co2+; Zinc; Succinate; Formate; CO2; Cu2+; O2; D-Lactate; D-Serine; Phosphoethanolamine KDO(2)-lipid (A); D-Galacturonate; Ethanol; H2; Fe2+; Enterochelin; Fe-enterobactin; D-Fructose; D-Galactose; D-Galactarate; D-Glucarate; D-Glucuronate; Beta-1,3/1,4-glucan (Barley, n=6, Glc beta1->3,4 Glc); Glycerol 3-phosphate; Glycine betaine; Glycolate; Glycerol; 4-Amino-4-deoxy-L-arabinose modified core oligosaccharide lipid A (G. metallireducens, variant 2); Guanine; Hydrogen sulfide; 4-Hydroxyphenylacetate; Hypoxanthine; Taurine; Indole 3 acetaldehyde; L-Isoleucine; Indole; KDO(2)-lipid IV(A); L-Lactate; L-Methionine; Molybdate; Undecaprenyl-diphospho-N-acetylmuramoyl-(N-acetylglucosamine)-L-ala-D-glu-meso-2,6-diaminopimeloyl-D-ala-D-ala; Undecaprenyl diphosphate; Nitrous oxide; Nitrogen; Nitrite; Nitrate; Undecaprenyl diphosphate galactose-rhamnose-mannose-abequose-acetyl; Phenylacetic acid; Propionate (n-C3:0); 1-Propanol; Pyruvate; Sulfate; L-Valine; Spermidine; Sulfite; Sulfur; Trimethylamine; Trimethylamine N-oxide; Toluene; Thiosulfate; Undecaprenyl phosphate; Xanthine.

Boundary reactions, cytosol, leaves the system: 2-Octaprenyl-6-hydroxyphenol; 4-Hydroxy-benzyl alcohol; 5'-deoxyribose; Bis-molybdopterin guanine dinucleotide; Lipoate (protein bound); Siroheme.